A KEGG organism pathway
Organism: Roseivirga spongicola (Prokaryotes > Bacteria > Bacteroidota > Roseivirga)
The steps and any description are KEGG's general ones. This genome's genes are matched to them by orthology.

Reaction sequence 1 (genes listed for only part of it)
Step 1: L-Glutamate => N-Acetyl-L-glutamate. Reaction R00259. No gene is listed for this step.
Step 2: N-Acetyl-L-glutamate => N-Acetyl-L-glutamate 5-phosphate. ATP + N-Acetyl-L-glutamate <=> ADP + N-Acetyl-L-glutamate 5-phosphate (R02649, EC 2.7.2.8). Catalysed by acetylglutamate kinase: argB (T7867_05575).
Step 3: N-Acetyl-L-glutamate 5-phosphate => N-Acetyl-L-glutamate 5-semialdehyde. N-Acetyl-L-glutamate 5-semialdehyde + Orthophosphate + NADP+ <=> N-Acetyl-L-glutamate 5-phosphate + NADPH + H+ (R03443, EC 1.2.1.38). Catalysed by N-acetyl-gamma-glutamyl-phosphate reductase: argC (T7867_05560).
Step 4: N-Acetyl-L-glutamate 5-semialdehyde => N-Acetylornithine. N-Acetylornithine + 2-Oxoglutarate <=> N-Acetyl-L-glutamate 5-semialdehyde + L-Glutamate (R02283, EC 2.6.1.11). Catalysed by acetylornithine/N-succinyldiaminopimelate aminotransferase: T7867_05565, T7867_17910.
Step 5: N-Acetylornithine + Carbamoyl phosphate => N-Acetyl-L-citrulline. Reaction R07245. No gene is listed for this step.
Step 6: N-Acetyl-L-citrulline => L-Citrulline. N-Acetyl-L-citrulline + H2O <=> Acetate + L-Citrulline (R09107, EC 3.5.1.16). Catalysed by acetylornithine deacetylase: T7867_05580, argE (T7867_15255).
Step 7: L-Citrulline + L-Aspartate => N-(L-Arginino)succinate. ATP + L-Citrulline + L-Aspartate <=> AMP + Diphosphate + N-(L-Arginino)succinate (R01954, EC 6.3.4.5). Catalysed by argininosuccinate synthase: argG (T7867_05555).
Step 8: N-(L-Arginino)succinate => L-Arginine + Fumarate. N-(L-Arginino)succinate <=> Fumarate + L-Arginine (R01086, EC 4.3.2.1). Catalysed by argininosuccinate lyase: argH (T7867_05585).

Reaction sequence 2 (genes listed for only part of it)
Step 1: Ammonia => L-Glutamine. ATP + L-Glutamate + Ammonia <=> ADP + Orthophosphate + L-Glutamine (R00253, EC 6.3.1.2). Catalysed by glutamine synthetase: T7867_17965.
Step 2: L-Glutamine => Carbamoyl phosphate. 2 ATP + L-Glutamine + HCO3- + H2O <=> 2 ADP + Orthophosphate + L-Glutamate + Carbamoyl phosphate (R00575, EC 6.3.5.5). Catalysed by carbamoyl-phosphate synthase large subunit: carB (T7867_03495); carbamoyl-phosphate synthase small subunit: carA (T7867_10320).
Step 3: Carbamoyl phosphate => L-Citrulline. Reaction R01398. No gene is listed for this step.
Step 4: L-Citrulline => N-(L-Arginino)succinate. Reaction R01954 (argG), as in step 7 of reaction sequence 1.
Step 5: N-(L-Arginino)succinate => L-Arginine. Reaction R01086 (argH), as in step 8 of reaction sequence 1.
Step 6: L-Arginine => CO2 + Ammonia. Reaction R13308. No gene is listed for this step.

Further reactions
* N-Acetylornithine => L-Ornithine. N-Acetylornithine + H2O <=> Acetate + L-Ornithine (R00669, EC 3.5.1.16). Catalysed by acetylornithine deacetylase: T7867_05580, argE.
* L-Arginine => L-Ornithine + Urea. L-Arginine + H2O <=> L-Ornithine + Urea (R00551, EC 3.5.3.1). Catalysed by arginase: T7867_00515.
* L-Glutamate <=> Ammonia. L-Glutamate + NAD+ + H2O <=> 2-Oxoglutarate + Ammonia + NADH + H+ (R00243, EC 1.4.1.3). Catalysed by glutamate dehydrogenase (NAD(P)+): T7867_02960.
* L-Glutamate <=> Ammonia. L-Glutamate + NADP+ + H2O <=> 2-Oxoglutarate + Ammonia + NADPH + H+ (R00248, EC 1.4.1.3). Catalysed by glutamate dehydrogenase (NAD(P)+): T7867_02960.
* L-Glutamine => Ammonia. L-Glutamine + H2O <=> L-Glutamate + Ammonia (R00256, EC 3.5.1.2, 6.3.5.5). Catalysed by glutaminase: T7867_12615; carbamoyl-phosphate synthase large subunit: carB; carbamoyl-phosphate synthase small subunit: carA.
* 2-Oxoglutarate => L-Glutamate. L-Aspartate + 2-Oxoglutarate <=> Oxaloacetate + L-Glutamate (R00355, EC 2.6.1.1). Catalysed by aspartate aminotransferase: T7867_05150.

Name of this pathway: Arginine biosynthesis - Roseivirga spongicola
KEGG pathway rsr00220
Class: Metabolism > Amino acid metabolism
